Protein modification > phosphorylation > CMGC protein kinase superfamily > CK-II protein kinase heterodimer
Lonicera japonica, MapMan bin assignment (PLAZA 5.0)

Identifier: 18.4.3.9
Parent bin: Protein modification > phosphorylation > CMGC protein kinase superfamily
Child terms with annotated genes: Protein modification > phosphorylation > CMGC protein kinase superfamily > CK-II protein kinase heterodimer > catalytic subunit alpha (5); Protein modification > phosphorylation > CMGC protein kinase superfamily > CK-II protein kinase heterodimer > regulatory subunit beta (7)

Protein modification > phosphorylation > CMGC protein kinase superfamily > CK-II protein kinase heterodimer > catalytic subunit alpha (5):
- Lj4A160G58
- Lj4A161G34
- Lj4A68T49
- Lj7A88T35
- Lj7A92G9

Protein modification > phosphorylation > CMGC protein kinase superfamily > CK-II protein kinase heterodimer > regulatory subunit beta (7):
Lj8C279G6, Lj8A50G57, Lj2A253T53, Lj9A552T70, Lj9A525G26, Lj8A286G48, Lj7A550G17
